D-alanine biosynthesis in Paenisporosarcina cavernae

Class: Amino-acid biosynthesis. Proteins placed by automatic annotation (unreviewed entries).

Sub-pathway: D-alanine from L-alanine
Step 1 of 1: alanine racemase (EC 5.1.1.1). Genes: alr (D3873_11165, A0A385YU10)
  L-alanine = D-alanine [RHEA:20249]
